# mepivacaine pharmacodynamics pathway

Organism: Canis lupus familiaris
Source: Rat Genome Database Pathway Ontology annotations
Evidence codes: ISO sequence orthology

The pathway of mepivacaine-target interaction and of the biochemical or physiological responses to drug. It acts mainly as a blocker of voltage-gated sodium channels. Genetic variations can cause differences in the response of the organism to the drug.

Genes annotated directly: ISO from SMPDB (29):
- ADRA1A (adrenoceptor alpha 1A)
- ATP1A1 (ATPase Na+/K+ transporting subunit alpha 1)
- ATP1A3 (ATPase Na+/K+ transporting subunit alpha 3)
- ATP1A4 (ATPase Na+/K+ transporting subunit alpha 4)
- ATP1B1 (ATPase Na+/K+ transporting subunit beta 1)
- ATP1B2 (ATPase Na+/K+ transporting subunit beta 2)
- ATP1B3 (ATPase Na+/K+ transporting subunit beta 3)
- ATP1B4 (ATPase Na+/K+ transporting family member beta 4)
- CACNA1A (calcium voltage-gated channel subunit alpha1 A)
- CACNA2D2 (calcium voltage-gated channel auxiliary subunit alpha2delta 2)
- CACNB1 (calcium voltage-gated channel auxiliary subunit beta 1)
- CHRNA4 (cholinergic receptor nicotinic alpha 4 subunit)
- CHRNB2 (cholinergic receptor nicotinic beta 2 subunit)
- DRD1 (dopamine receptor D1)
- FXYD2 (FXYD domain containing ion transport regulator 2)
- GRIN1 (glutamate ionotropic receptor NMDA type subunit 1)
- GRIN2A (glutamate ionotropic receptor NMDA type subunit 2A)
- GRIN3A (glutamate ionotropic receptor NMDA type subunit 3A)
- HTR1A (5-hydroxytryptamine receptor 1A)
- KCND2 (potassium voltage-gated channel subfamily D member 2)
- KCNIP2 (potassium voltage-gated channel interacting protein 2)
- OPRM1 (opioid receptor mu 1)
- PCSK2 (proprotein convertase subtilisin/kexin type 2)
- POMC (proopiomelanocortin)
- SCN10A (sodium voltage-gated channel alpha subunit 10)
- SCN1B (sodium voltage-gated channel beta subunit 1)
- SLC6A2 (solute carrier family 6 member 2)
- SLC6A3 (solute carrier family 6 member 3)
- SLC6A4 (solute carrier family 6 member 4)

Identifier: PW:0001947
Parent terms: is a mepivacaine drug pathway
